L-tryptophan biosynthesis in Echinicola vietnamensis DSM 17526

Class: Amino-acid biosynthesis. Proteins placed by automatic annotation (unreviewed entries).

Sub-pathway: L-tryptophan from chorismate
Step 2 of 5: anthranilate phosphoribosyltransferase (EC 2.4.2.18). Genes: trpD (Echvi_2507, L0G0C9)
  N-(5-phospho-beta-D-ribosyl)anthranilate + diphosphate = 5-phospho-alpha-D-ribose 1-diphosphate + anthranilate [RHEA:11768]
Step 3 of 5: phosphoribosylanthranilate isomerase (EC 5.3.1.24). Genes: trpF (Echvi_2509, L0G1M6)
  N-(5-phospho-beta-D-ribosyl)anthranilate = 1-(2-carboxyphenylamino)-1-deoxy-D-ribulose 5-phosphate [RHEA:21540]
Step 4 of 5: indole-3-glycerol-phosphate synthase (EC 4.1.1.48). Genes: trpC (Echvi_2508, L0FXW5)
  1-(2-carboxyphenylamino)-1-deoxy-D-ribulose 5-phosphate + H(+) = (1S,2R)-1-C-(indol-3-yl)glycerol 3-phosphate + CO2 + H2O [RHEA:23476]
Step 5 of 5: tryptophan synthase (EC 4.2.1.20). Genes: trpA (Echvi_2511, L0FZM6), trpB (Echvi_2510, L0G166)
  (1S,2R)-1-C-(indol-3-yl)glycerol 3-phosphate + L-serine = D-glyceraldehyde 3-phosphate + L-tryptophan + H2O [RHEA:10532]

Not placed at a step:
Other members. Genes: Echvi_3578 (L0G0R7)
